Organism: Gracilibacillus salitolerans SCU50, genome GCF_009650095.1 (Bacilli); 8 of 9 orthologous groups of one pathway present.

- FolE2, GTP cyclohydrolase II (COG1469; EC 3.5.4.16): GI584_RS11705 (WP_153791339.1, 309 aa)
  GTP + H2O = 7,8-dihydroneopterin 3'-triphosphate + formate + H(+)
- NIF3, GTP cyclohydrolase II (COG0327; EC 3.5.4.16): GI584_RS07955 (WP_228552364.1, 261 aa), GI584_RS13300 (WP_153791512.1, 370 aa)
  GTP + H2O = 7,8-dihydroneopterin 3'-triphosphate + formate + H(+)
- PhoA, Alkaline phosphatase (COG1785; EC 3.1.3.1): GI584_RS06440 (WP_100361456.1, 451 aa)
  a phosphate monoester + H2O = an alcohol + phosphate
- FolB, Dihydroneopterin aldolase (COG1539; EC 4.1.2.25): GI584_RS00615 (WP_153789915.1, 121 aa)
  7,8-dihydroneopterin = 6-hydroxymethyl-7,8-dihydropterin + glycolaldehyde
- FolK, 7,8-dihydro-6-hydroxymethylpterin-pyrophosphokinase (COG0801; EC 2.7.6.3): GI584_RS00620 (WP_153789916.1, 176 aa)
  6-hydroxymethyl-7,8-dihydropterin + ATP = (7,8-dihydropterin-6-yl)methyl diphosphate + AMP + H(+)
- FolP, Dihydropteroate synthase (COG0294; EC 2.5.1.15): GI584_RS00610 (WP_153789914.1, 275 aa)
  (7,8-dihydropterin-6-yl)methyl diphosphate + 4-aminobenzoate = 7,8-dihydropteroate + diphosphate
- FolC, Folylpolyglutamate synthase/Dihydrofolate synthase (COG0285; EC 6.3.2.12;EC 6.3.2.17): GI584_RS14495 (WP_153791655.1, 417 aa)
  7,8-dihydropteroate + L-glutamate + ATP = 7,8-dihydrofolate + ADP + phosphate + H(+); (6S)-5,6,7,8-tetrahydrofolyl-(gamma-L-Glu)(n) + L-glutamate + ATP = (6S)-5,6,7,8-tetrahydrofolyl-(gamma-L-Glu)(n+1) + ADP + phosphate + H(+)
- FolA, Dihydrofolate reductase (COG0262; EC 1.5.1.3): GI584_RS01470 (WP_153789984.1, 190 aa), GI584_RS02000 (WP_153790067.1, 202 aa), GI584_RS05210 (WP_153790484.1, 183 aa), GI584_RS12130 (WP_100360417.1, 163 aa), GI584_RS16545 (WP_153791901.1, 192 aa), GI584_RS16550 (WP_153791902.1, 185 aa), GI584_RS19765 (WP_153792322.1, 183 aa)
  (6S)-5,6,7,8-tetrahydrofolate + NADP(+) = 7,8-dihydrofolate + NADPH + H(+)
Not found in this genome: FolE (COG0302)

Pathway or system: Folate biosynthesis.
